Organism: Pisum sativum
Source: MapMan bin assignment (PLAZA 5.0)

Component ELF7/PAF1 (3):
Psat2g107800, Psat4g155880, Psat4g155920

Component VIP4/LEO1 (1):
Psat0s569g0080

Component VIP5/RTF1 (3):
Psat7g225840, Psat3g052160, Psat7g112160

Component VIP6/CTR9 (6):
Psat0s7528g0040 Psat1g034120 Psat4g185720 Psat1g059560 Psat1g224080 Psat1g133400

Component CDC73/PHP (1):
Psat2g189880

Component VIP3/SKI8 (1):
Psat4g016320

MapMan bin: RNA biosynthesis > RNA polymerase II-dependent transcription > transcription elongation > PAF1C transcription initiation and elongation complex
Identifier: 15.3.5.1
Parent bin: RNA biosynthesis > RNA polymerase II-dependent transcription > transcription elongation
Child terms with annotated genes: RNA biosynthesis > RNA polymerase II-dependent transcription > transcription elongation > PAF1C transcription initiation and elongation complex > component ELF7/PAF1 (3); RNA biosynthesis > RNA polymerase II-dependent transcription > transcription elongation > PAF1C transcription initiation and elongation complex > component VIP4/LEO1 (1); RNA biosynthesis > RNA polymerase II-dependent transcription > transcription elongation > PAF1C transcription initiation and elongation complex > component VIP5/RTF1 (3); RNA biosynthesis > RNA polymerase II-dependent transcription > transcription elongation > PAF1C transcription initiation and elongation complex > component VIP6/CTR9 (6); RNA biosynthesis > RNA polymerase II-dependent transcription > transcription elongation > PAF1C transcription initiation and elongation complex > component CDC73/PHP (1); RNA biosynthesis > RNA polymerase II-dependent transcription > transcription elongation > PAF1C transcription initiation and elongation complex > component VIP3/SKI8 (1)
